Organism: Boechera stricta
Source: BstrictaCyc enzyme list, placed on PMN pathways by enzyme name (computationally predicted pathway/genome database)

Steps:
1. (+)-dihydrokaempferol + NADPH + dioxygen => (+)-taxifolin + NADP+ + H2O (EC 1.14.13.21)
   enzyme: flavonoid 3'-monooxygenase, encoded by Bostr.13158s0193, Bostr.25993s0099, Bostr.13129s0168, Bostr.5325s0041
2. (+)-taxifolin + dioxygen + NADPH + H+ => (+)-dihydromyricetin + NADP+ + H2O (EC 1.14.13)
   no enzyme is linked to this step in the database
3. (+)-dihydromyricetin + 2-oxoglutarate + dioxygen => myricetin + succinate + CO2 + H2O (EC 1.14.20.6)
   no enzyme is linked to this step in the database
4. S-adenosyl-L-methionine + myricetin => H+ + laricitrin + S-adenosyl-L-homocysteine (EC 2.1.1.267)
   no enzyme is linked to this step in the database
5. S-adenosyl-L-methionine + laricitrin => syringetin + S-adenosyl-L-homocysteine + H+ (EC 2.1.1.267)
   no enzyme is linked to this step in the database

Genes (4): Bostr.13158s0193, Bostr.25993s0099, Bostr.13129s0168, Bostr.5325s0041

This is the pathway syringetin biosynthesis

Identifier: PWY-5391
Pathway class: Flavonol Biosynthesis
Linked pathways: (+)-dihydrokaempferol -> flavonol biosynthesis
Evidence in the reference record: computational

Summary (from the reference record of this pathway):
General background: The 3',5'-methylated flavonol syringetin and its precursor myricetin has been found throughout the plant kingdom (e.g. [PMID 1367884] [PMID 10856635] [PMID 14690384] [PMID 15806302] but as for many other flavonoids the glycosylated derivatives occur more frequently than their aglycons. The occurrence of laricitrin, the 3'-monomethylated derivative of myricetin and direct precursor for syringetin has been verified during metabolic profiling in plants [PMID 17002441]. That demonstrates the existence of that compound (and its glucosides) on its own, indicating that laricitrin is not merely a transient intermediate of the pathway as assumed earlier. The pharmaceutical importance for human health has been demonstrated for many flavonols (for example pinobanksin biosynthesis, kaempferol glycoside biosynthesis (Arabidopsis), rutin biosynthesis). Similar reports exist with regard to myricetin and its methylated derivatives. The therapeutic potential of these compounds are considerable, as antioxidants as well as their use as anti-inflammatory, antiartherosclerotic and antithrombotic agents that have been revealed in related animal research (reviewed by [PMID 9251891]). Moreover, myricetin was found to reduce the danger of skin cancer, indicating its usefulness as an anticarcinogen [PMID 3128399]. About the pathway: The enzymatic step(s) representing the entry towards the biosynthetic route of syringetin are catalyzed by enzymes that form the intermediate dihydromyricetin. That is the first flavonol bearing three hydroxyl groups on the flavonoid B-ring. Dihydromyricetin is the branch point flavonol that is central to both the formation of syringetin and the biosynthesis of corresponding anthocyanins such as delphinidin (see anthocyanin biosynthesis (delphinidin 3-O-glucoside)) and derivatives thereof (e.g. petunidin, hirsutin, ternatin). The enzymes catalyzing the formation of dihydromyrecetin are cytochrome P450 dependent monooxygenases that either introduce two hydroxyl groups to dihydrokaempferol (flavonoid 3',5'-hydroxylases)(e.g. [PMID 10476065]) or form that compound using the successive interconnection of flavonoid 3'-hydroxylase (e.g. [PMID 10504566]) and flavonoid 3',5'-hydroxylase (e.g. [PMID 10567704]) via dihydroquercetin. The 2-oxoglutarate dependent flavonol synthase catalyzing the formation of flavonols from dihydroflavonols (EC 1.14.11.23) have been found in several plants [PMID 16556978] [PMID 12620339] [PMID 12782296] however the specific conversion of dihyromyricetin to myricetin remains to be corroborated. The final step in the pathway, the 3'- and 5'-O-methylation forming laricitrin and syringetin, respectively is carried out by a unique O-methyltransferase (CrOMT2) that catalyzes two consecutive methylation steps on the same substrate. It was demonstrated that dihydromyricetin was also a suitable substrate for this enzyme. The methylation pattern corresponds to the glycosides and anthocyanins found in Catharanthus roseus which supports the involvement of CrOMT2 in their biosynthesis [PMID 12482447].
